Upstream protein: CAMK2A
Organism: Homo sapiens
Modification: phosphorylation
Evidence: text mining, prediction, high-throughput screens or automatic expansion of pathway diagrams; not curated as such by hand; the effect may be indirect
Protein name: Calcium/calmodulin-dependent protein kinase type II subunit alpha

Proteins and sites reported downstream:
- EZH2: Thr487 [REACH; PMID 32483123]
- NFKBIA: Ser32 [REACH; PMID 33119215]
- PRKAR1A: Ser77 [PhosphoNetworks]
- PRKCD: Thr43 [PhosphoNetworks]; Ser304 [PhosphoNetworks]; Thr507 [PhosphoNetworks]
- STUB1: Ser122 [PhosphoNetworks]